Glycolate biosynthesis in Mesorhizobium waimense

Class: Organic acid metabolism. Proteins placed by automatic annotation (unreviewed entries).

Sub-pathway: glycolate from 2-phosphoglycolate
Step 1 of 1: phosphoglycolate phosphatase (EC 3.1.3.18). Genes: D3227_34320 (A0A3A5K045)
  2-phosphoglycolate + H2O = glycolate + phosphate [RHEA:14369]
